Organism: Onchocerca flexuosa. Proteins placed by automatic annotation (unreviewed entries).

Sub-pathway: L-glutamate from L-proline
Step 2 of 2: L-glutamate gamma-semialdehyde dehydrogenase (EC 1.2.1.88). Genes: X798_02845 (A0A238BXL6)
  L-glutamate 5-semialdehyde + NAD(+) + H2O = L-glutamate + NADH + 2 H(+) [RHEA:30235]

Pathway: L-proline degradation into L-glutamate (amino-acid degradation) in Onchocerca flexuosa.
